L-proline biosynthesis in Pseudooceanicola algae

Class: Amino-acid biosynthesis. Proteins placed by automatic annotation (unreviewed entries).

Sub-pathway: L-glutamate 5-semialdehyde from L-glutamate
Step 1 of 2: glutamate 5-kinase (EC 2.7.2.11). Genes: proB (PSAL_008330, A0A418SE25)
  L-glutamate + ATP = L-glutamyl 5-phosphate + ADP [RHEA:14877]
Step 2 of 2: glutamate-5-semialdehyde dehydrogenase (EC 1.2.1.41). Genes: proA_1 (PSAL_008340, A0A418SEI4)
  L-glutamate 5-semialdehyde + phosphate + NADP(+) = L-glutamyl 5-phosphate + NADPH + H(+) [RHEA:19541]

Sub-pathway: L-proline from L-glutamate 5-semialdehyde
Step 1 of 1: pyrroline-5-carboxylate reductase (EC 1.5.1.2). Genes: proC_1 (PSAL_000530, A0A418SGZ8)
  L-proline + NAD(+) = (S)-1-pyrroline-5-carboxylate + NADH + 2 H(+) [RHEA:14105]
  L-proline + NADP(+) = (S)-1-pyrroline-5-carboxylate + NADPH + 2 H(+) [RHEA:14109]
